Cell wall organisation > callose > regulatory beta-1,3 glucanase (BG_ppap)
Avicennia marina, MapMan bin assignment (PLAZA 5.0)

Identifier: 21.7.3
Parent bin: Cell wall organisation > callose

Genes assigned to this bin (3):
- MSTRG.2032
- MSTRG.13700
- MSTRG.12204
